A KEGG organism pathway
Organism: Panthera leo (lion) (Eukaryotes > Animals > Mammals > Carnivora)
The steps and any description are KEGG's general ones. This genome's genes are matched to them by orthology.

Reactions
- Caffeine => 1,7-Dimethylxanthine. Caffeine + NADPH + Oxygen + H+ <=> 1,7-Dimethylxanthine + NADP+ + Formaldehyde + H2O (R07939, EC 1.14.14.1). Catalysed by cytochrome P450 family 1 subfamily A2: 122221159.
- 1-Methylxanthine => 1-Methyluric acid. 1-Methylxanthine + H2O + Oxygen <=> 1-Methyluric acid + Hydrogen peroxide (R07942, EC 1.17.3.2). Catalysed by xanthine dehydrogenase/oxidase: 122216452.
- 1,3,7-Trimethyluric acid => 3,6,8-Trimethylallantoin. 1,3,7-Trimethyluric acid + Oxygen + 2 H2O <=> 3,6,8-Trimethylallantoin + CO2 + Hydrogen peroxide (R07981, EC 1.7.3.3). Catalysed by urate oxidase: 122227725.
- 1,7-Dimethylxanthine <=> 5-Acetylamino-6-formylamino-3-methyluracil (R07940, EC 2.3.1.5). Catalysed by arylamine N-acetyltransferase: 122217552.
- 1,7-Dimethylxanthine <=> 1-Methylxanthine (R07943, EC 1.14.14.1). Catalysed by cytochrome P450 family 1 subfamily A2: 122221159.
- 1,7-Dimethylxanthine <=> 1,7-Dimethyluric acid (R07945, EC 1.14.14.1). Catalysed by cytochrome P450 family 1 subfamily A2: 122221159.
- 1,7-Dimethylxanthine => 1,7-Dimethyluric acid. 1,7-Dimethylxanthine + Oxygen + H2O <=> 1,7-Dimethyluric acid + Hydrogen peroxide (R07977, EC 1.17.3.2). Catalysed by xanthine dehydrogenase/oxidase: 122216452.
- Theobromine => 3,7-Dimethyluric acid. Theobromine + H2O + Oxygen <=> 3,7-Dimethyluric acid + Hydrogen peroxide (R07978, EC 1.17.3.2). Catalysed by xanthine dehydrogenase/oxidase: 122216452.
- 7-Methylxanthine => 7-Methyluric acid. 7-Methylxanthine + Oxygen + H2O <=> 7-Methyluric acid + Hydrogen peroxide (R07979, EC 1.17.3.2). Catalysed by xanthine dehydrogenase/oxidase: 122216452.

This pathway is Caffeine metabolism - Panthera leo (lion).
KEGG pathway plez00232
Class: Metabolism > Biosynthesis of other secondary metabolites
